RNA polymerase in Gluconacetobacter diazotrophicus PA1 5 ATCC 49037

Genome GCF_000021325.1 (Alphaproteobacteria); 7 of 16 orthologous groups present.

- RpoA, DNA-directed RNA polymerase, alpha subunit/40 kD subunit (COG0202): GDIA_RS14995 (WP_012227917.1, 339 aa)
- RpoB, DNA-directed RNA polymerase, beta subunit/140 kD subunit (COG0085): GDIA_RS14845 (WP_012554686.1, 1390 aa)
- RpoC, DNA-directed RNA polymerase, beta' subunit/160 kD subunit (COG0086): GDIA_RS14850 (WP_012554687.1, 1395 aa)
- RpoD, DNA-directed RNA polymerase, sigma subunit (sigma70/sigma32) (COG0568): GDIA_RS02390 (WP_012553145.1, 295 aa), GDIA_RS15220 (WP_012554715.1, 650 aa)
- RpoE, DNA-directed RNA polymerase specialized sigma subunit, sigma24 family (COG1595): GDIA_RS08480 (WP_043458827.1, 176 aa), GDIA_RS17740 (WP_012225237.1, 173 aa), GDIA_RS17745 (WP_012225239.1, 190 aa)
- RpoN, DNA-directed RNA polymerase specialized sigma subunit, sigma54 homolog (COG1508): GDIA_RS01725 (WP_012553072.1, 458 aa), GDIA_RS07895 (WP_012553855.1, 466 aa)
- RpoZ, DNA-directed RNA polymerase, subunit K/omega (COG1758): GDIA_RS01920 (WP_012225967.1, 132 aa)
Not found in this genome: RpoE (COG3343), RpoEps (COG5503), RpoF (COG1460), FliA (COG1191), RPB5 (COG2012), RPB7 (COG1095), RPB9 (COG1594), RPB11 (COG1761), RPC10 (COG1996)
